D-ribose degradation in Petasospora fabianii

Class: Carbohydrate metabolism. Proteins placed by automatic annotation (unreviewed entries).

Sub-pathway: D-ribose 5-phosphate from beta-D-ribopyranose
Step 2 of 2: ribokinase (EC 2.7.1.15). Genes: RBK1 (BON22_0723, A0A1V2LCL7)
  D-ribose + ATP = D-ribose 5-phosphate + ADP + H(+) [RHEA:13697]
